Tricarboxylic acid cycle in Actinopolyspora saharensis

Class: Carbohydrate metabolism. Proteins placed by automatic annotation (unreviewed entries).

Sub-pathway: isocitrate from oxaloacetate
Step 1 of 2: citrate synthase (unknown stereospecificity) (EC 2.3.3.16); citrate (Si)-synthase (EC 2.3.3.1). Genes: SAMN04489718_2659 (A0A1H1ETD8)
  oxaloacetate + acetyl-CoA + H2O = citrate + CoA + H(+) [RHEA:16845]
Step 2 of 2: aconitate hydratase (EC 4.2.1.3). Genes: SAMN04489718_1423 (A0A1H1A5H1)
  citrate = D-threo-isocitrate [RHEA:10336]

Sub-pathway: succinyl-CoA from 2-oxoglutarate (dehydrogenase route)
Step 1 of 1: dihydrolipoyllysine-residue succinyltransferase (EC 2.3.1.61); oxoglutarate dehydrogenase (succinyl-transferring) (EC 1.2.4.2). Genes: SAMN04489718_2359 (A0A1H1E577)
  N(6)-[(R)-dihydrolipoyl]-L-lysyl-[protein] + succinyl-CoA = N(6)-[(R)-S(8)-succinyldihydrolipoyl]-L-lysyl-[protein] + CoA [RHEA:15213]
  N(6)-[(R)-lipoyl]-L-lysyl-[protein] + 2-oxoglutarate + H(+) = N(6)-[(R)-S(8)-succinyldihydrolipoyl]-L-lysyl-[protein] + CO2 [RHEA:12188]

Sub-pathway: succinate from succinyl-CoA (ligase route)
Step 1 of 1: succinate--CoA ligase (ADP-forming) (EC 6.2.1.5); succinate--CoA ligase (GDP-forming) (EC 6.2.1.4). Genes: sucC (SAMN04489718_3803, A0A1H1GQK3), sucD (SAMN04489718_3804, A0A1H1GQS5)
  succinate + ATP + CoA = succinyl-CoA + ADP + phosphate [RHEA:17661]
  GTP + succinate + CoA = succinyl-CoA + GDP + phosphate [RHEA:22120]

Sub-pathway: fumarate from succinate (eukaryal route)
Step 1 of 1: succinate dehydrogenase (EC 1.3.5.1). Genes: SAMN04489718_3846 (A0A1H1GSJ0)
  a quinone + succinate = fumarate + a quinol [RHEA:40523]

Sub-pathway: (S)-malate from fumarate
Step 1 of 1: fumarate hydratase (EC 4.2.1.2). Genes: fumC (SAMN04489718_3956, A0A1H1GXP2)
  (S)-malate = fumarate + H2O [RHEA:12460]

Not placed at a step:
Other members. Genes: SAMN04489718_2665 (A0A1H1ES12)
